A KEGG organism pathway
Organism: Corynebacterium felinum (Prokaryotes > Bacteria > Actinomycetota > Corynebacterium)
Genes are placed on KEGG's reference pathway by orthology. The organism may not use every step.

Reactions
* Succinate + Quinone => Fumarate + Hydroquinone. Quinone + Succinate <=> Hydroquinone + Fumarate (R02164, EC 1.3.5.1). Catalysed by succinate dehydrogenase flavoprotein subunit: frdA (CFELI_01170); succinate dehydrogenase iron-sulfur subunit: frdB (CFELI_01175); succinate dehydrogenase cytochrome b subunit: CFELI_01165.

Other genes on the map
* ppa (CFELI_12265): Inorganic pyrophosphatase [K01507; EC 3.6.1.1]
* atpB (CFELI_05245): F-type H+-transporting ATPase subunit a [K02108]
* atpF (CFELI_05255): F-type H+-transporting ATPase subunit b [K02109]
* atpE (CFELI_05250): F-type H+-transporting ATPase subunit c [K02110]
* atpA (CFELI_05265): ATP synthase subunit alpha [K02111; EC 7.1.2.2, 7.2.2.1]
* atpD (CFELI_05275): ATP synthase subunit beta [K02112; EC 7.1.2.2, 7.2.2.1]
* atpH (CFELI_05260): F-type H+-transporting ATPase subunit delta [K02113]
* atpC (CFELI_05280): F-type H+-transporting ATPase subunit epsilon [K02114]
* atpG (CFELI_05270): F-type H+-transporting ATPase subunit gamma [K02115]
* ctaB (CFELI_07280): Protoheme IX farnesyltransferase [K02257; EC 2.5.1.141]
* ctaA (CFELI_07275): Heme A synthase [K02259; EC 1.17.99.9]
* ctaD (CFELI_11355): Cytochrome c oxidase subunit 1 [K02274; EC 7.1.1.9]
* ctaC (CFELI_09525): Cytochrome c oxidase subunit 2 precursor [K02275; EC 7.1.1.9]
* ctaE (CFELI_09515): Cytochrome c oxidase subunit 3 [K02276; EC 7.1.1.9]
* CFELI_06755: NADH dehydrogenase-like protein [K03885; EC 1.6.5.9]
* qcrC (CFELI_09510): Menaquinol-cytochrome c reductase cytochrome c subunit [K03889; EC 7.1.1.8]
* aioB (CFELI_09505): Arsenite oxidase subunit AioB precursor [K03890; EC 7.1.1.8]
* qcrB (CFELI_09500): Menaquinol-cytochrome c reductase cytochrome b subunit [K03891; EC 7.1.1.8]
* CFELI_04120: Polyphosphate kinase 2 (PPK2) [K22468; EC 2.7.4.34]
* CFELI_12320: Polyphosphate kinase 2 (PPK2) [K22468; EC 2.7.4.34]
* ctaF (CFELI_09520): Cytochrome c oxidase polypeptide 4 [K27109; EC 7.1.1.9]

The pathway described above: Oxidative phosphorylation - Corynebacterium felinum
KEGG pathway cfeu00190
Class: Metabolism > Energy metabolism

Modules complete in this genome
* Cytochrome bc1 complex respiratory unit (M00151)
* Cytochrome c oxidase, prokaryotes (M00155)
* F-type ATPase, prokaryotes and chloroplasts (M00157)
